Organism: Plesiocystis pacifica SIR-1. Proteins placed by automatic annotation (unreviewed entries).

Sub-pathway: D-glyceraldehyde 3-phosphate and glycerone phosphate from D-glucose
Step 2 of 4: glucose-6-phosphate isomerase (EC 5.3.1.9). Genes: pgi (PPSIR1_05423, A6FX57)
  alpha-D-glucose 6-phosphate = beta-D-fructose 6-phosphate [RHEA:11816]
Step 3 of 4: 6-phosphofructokinase (EC 2.7.1.11). Genes: PPSIR1_28656 (A6GHS7)
  beta-D-fructose 6-phosphate + ATP = beta-D-fructose 1,6-bisphosphate + ADP + H(+) [RHEA:16109]
Step 4 of 4: fructose-bisphosphate aldolase (EC 4.1.2.13). Genes: PPSIR1_15430 (A6GK53)
  beta-D-fructose 1,6-bisphosphate = D-glyceraldehyde 3-phosphate + dihydroxyacetone phosphate [RHEA:14729]

Sub-pathway: D-glyceraldehyde 3-phosphate from glycerone phosphate
Step 1 of 1: triose-phosphate isomerase (EC 5.3.1.1). Genes: tpiA (PPSIR1_11630, A6G1C9)
  D-glyceraldehyde 3-phosphate = dihydroxyacetone phosphate [RHEA:18585]

Sub-pathway: pyruvate from D-glyceraldehyde 3-phosphate
Step 2 of 5: phosphoglycerate kinase (EC 2.7.2.3). Genes: pgk (PPSIR1_11625, A6G1C8)
  (2R)-3-phosphoglycerate + ATP = (2R)-3-phospho-glyceroyl phosphate + ADP [RHEA:14801]
Step 3 of 5: phosphoglycerate mutase (2,3-diphosphoglycerate-dependent) (EC 5.4.2.11); phosphoglycerate mutase (2,3-diphosphoglycerate-independent) (EC 5.4.2.12). Genes: PPSIR1_29648 (A6G697)
  (2R)-2-phosphoglycerate = (2R)-3-phosphoglycerate [RHEA:15901]
Step 4 of 5: phosphopyruvate hydratase (EC 4.2.1.11). Genes: eno (PPSIR1_39245, A6FXX9)
  (2R)-2-phosphoglycerate = phosphoenolpyruvate + H2O [RHEA:10164]
Step 5 of 5: pyruvate kinase (EC 2.7.1.40). Genes: PPSIR1_40770 (A6FYT4)
  pyruvate + ATP = phosphoenolpyruvate + ADP + H(+) [RHEA:18157]

Not placed at a step:
Other members. Genes: PPSIR1_09276 (A6GIK2), PPSIR1_09281 (A6GIK3)

Pathway: glycolysis (carbohydrate degradation) in Plesiocystis pacifica SIR-1.
